Type III secretion system in Salmonella enterica sub enterica serovar Typhimurium LT2

Genome GCF_000006945.2 (Gammaproteobacteria); 24 of 37 orthologous groups present.

- FlgN, Flagellar biosynthesis/type III secretory pathway chaperone FlgN (COG3418): STM1171 (NP_460142.1, 140 aa)
- MltE, Lytic murein transglycosylase or regulatory protein (may contain LysM/invasin domain), includes type III secretion system proteins IagB/IpgF/YsaH (COG0741): PSLT072 (NP_490559.1, 156 aa), STM0260 (NP_459258.1, 455 aa), STM1799 (NP_460755.1, 203 aa), STM2877 (NP_461798.1, 160 aa), STM3112 (NP_462028.1, 361 aa), STM4582 (NP_463438.3, 657 aa)
- LcrH, Type III secretion system chaperone LcrH/SycD/CesD/SicA/SscA/SscB, contains TPR repeats (COG6021): STM2886 (NP_461807.1, 165 aa)
- SctD, Type III secretion system inner ring protein YscD/PrgH/EscD/HrpQ, SctD family (COG6011): STM1395 (NP_460360.1, 403 aa)
- SctE, Type III secretion system needle tip translocon YopB/SipB/EspD/SseC/AopB, SctE family (COG5613): STM1400 (NP_460365.1, 484 aa)
- SctF, Type III secretion system needle protein YscF/PrgI/MxiH/EscF/SsaG, SctF family (COG6012): STM1406 (NP_460371.1, 71 aa), STM2873 (NP_461794.1, 80 aa)
- SctG, Type III secretion system pilotin YscW/InvH/MxiM, SctG/YbaY family (COG3126): STM0465 (NP_459461.1, 189 aa)
- SctI, Type III secretion system inner rod protein YscI/LcrO/PrgJ/MxiI/HrpB, SctI family (COG6013): STM1408 (NP_460373.1, 82 aa)
- SctJ, Type III secretion system inner ring protein YscJ/PrgK/MxiJ/HrcJ, SctJ family (COG4669): STM1409 (NP_460374.1, 249 aa), STM2871 (NP_461792.1, 252 aa)
- SctL, Flagellar biosynthesis/Type III secretion system stator protein FliH/YscL/OrgB/HrpE, SctL family (COG1317): STM1971 (NP_460924.1, 235 aa)
- SctN, Flagellar biosynthesis/Type III secretion system ATPase FliI/YscN/InvC/EscN, SctN family (COG1157): STM1415 (NP_460380.1, 433 aa), STM1972 (NP_460925.1, 456 aa), STM2894 (NP_461815.1, 431 aa)
- SctQ, Flagellar biosynthesis/Type III secretion system protein FliN/YscQ/SpaO/HrcQ, SctQ family (COG1886): STM1418 (NP_460383.1, 322 aa), STM1977 (NP_460930.1, 137 aa), STM2891 (NP_461812.1, 303 aa)
- SctR, Type III secretion system protein YscR/SpaP/EscR/HrcR, SctR family (COG4790): STM1419 (NP_460384.1, 215 aa), STM2890 (NP_461811.1, 224 aa)
- SctS, Type III secretion system protein YscS/SpaQ/EscS/HrcS, SctS family (COG4794): STM1420 (NP_460385.1, 88 aa), STM2889 (NP_461810.1, 86 aa)
- SctT, Type III secretion system protein YscT/SpaR/EscT/HrcT, SctT family (COG4791): STM1421 (NP_460386.1, 259 aa), STM2888 (NP_461809.1, 263 aa)
- SctU, Type III secretion system protein YscU/SpaS/EscU/HrcU, SctU family (COG4792): STM1422 (NP_460387.1, 352 aa)
- SctV, Type III secretion system gate protein YscV/InvA/EscV/HrcV, SctV family (COG4789): STM1414 (NP_460379.1, 681 aa), STM2896 (NP_461817.1, 685 aa)
- SctW, Type III secretion system gate keeper YopN/LcrE/InvE/HrpJ, SctW family (COG6017): STM2897 (NP_461818.1, 372 aa)
- TyeA, Type III secretion system gate regulator TyeA, interacts with or fused to YopN/HrpJ/SctW (COG6024): STM1412 (NP_460377.1, 338 aa)
- YopE, Type III secretion system effector, GTPase-activating protein YopE/SptP (COG6025): STM2878 (NP_461799.1, 543 aa)
- YopM, Type III secretion system effector YopM, contains leucine-rich repeats (COG4886): STM0800 (NP_459778.1, 765 aa), STM2241 (NP_461184.1, 788 aa)
- YopP, Type III secretion system effector YopJ/YopP, protein Ser/Thr-acetyltransferase (COG6026): STM2865 (NP_461786.1, 302 aa)
- YscB, Type III secretion system pore protein YscB, YscB/CesT family (COG6020): STM2138 (NP_461082.1, 138 aa), STM2879 (NP_461800.1, 130 aa)
- YscE, Type III secretion system needle pore protein YscE/SsaE/EscE (COG6019): STM1396 (NP_460361.1, 80 aa)
Not found in this genome: LcrQ (COG6030), SctA (COG6009), SctB (COG6010), SctK (COG6014), SctO (COG6015), SctP (COG6016), SycN (COG6023), YlqH (COG2257), YopH (COG5599), YopR (COG6028), YopT (COG6029), YscG (COG6018), YscX (COG6022)
